TRNA-queuosine biosynthesis in Methylobacterium terrae

Class: tRNA modification. Proteins placed by automatic annotation (unreviewed entries).

Member: preQ1 synthase (EC 1.7.1.13). Genes: queF (DK419_25445, A0A2U8WV92)
  7-aminomethyl-7-carbaguanine + 2 NADP(+) = 7-cyano-7-carbaguanine + 2 NADPH + 3 H(+) [RHEA:13409]
Member: tRNA-guanosine(34) preQ1 transglycosylase (EC 2.4.2.29). Genes: tgt (DK419_05935, A0A2U8WKS9)
  7-aminomethyl-7-carbaguanine + guanosine(34) in tRNA = 7-aminomethyl-7-carbaguanosine(34) in tRNA + guanine [RHEA:24104]
Member: S-adenosylmethionine:tRNA ribosyltransferase-isomerase (EC 2.4.99.17). Genes: queA (DK419_05930, A0A2U8WI55)
  7-aminomethyl-7-carbaguanosine(34) in tRNA + S-adenosyl-L-methionine = epoxyqueuosine(34) in tRNA + adenine + L-methionine + 2 H(+) [RHEA:32155]
Member: epoxyqueuosine reductase (EC 1.17.99.6). Genes: queG (DK419_18470, A0A2U8WPF6)
  epoxyqueuosine(34) in tRNA + AH2 = queuosine(34) in tRNA + A + H2O [RHEA:32159]
